Organism: Miscanthus sinensis
Source: MapMan bin assignment (PLAZA 5.0)

Genes assigned to this bin (4):
Misin07G115200, Misin08G115200, Misin14G080000, Misin15G098000

MapMan bin: Protein homeostasis > autophagy > initiation complex > accessory component ATG101
Identifier: 19.3.1.4
Parent bin: Protein homeostasis > autophagy > initiation complex
